Protein lipoylation via endogenous pathway in Legionella hackeliae

Class: Protein modification. Proteins placed by automatic annotation (unreviewed entries).

Sub-pathway: protein N(6)-(lipoyl)lysine from octanoyl-[acyl-carrier-protein]
Step 1 of 2: lipoyl(octanoyl) transferase (EC 2.3.1.181). Genes: lipB (LHA_1639, A0A0A8UV92)
  octanoyl-[ACP] + L-lysyl-[protein] = N(6)-octanoyl-L-lysyl-[protein] + holo-[ACP] + H(+) [RHEA:17665]
Step 2 of 2: lipoyl synthase (EC 2.8.1.8). Genes: lipA (LHA_1157, A0A0A8UT08)
  [[Fe-S] cluster scaffold protein carrying a second [4Fe-4S](2+) cluster] + N(6)-octanoyl-L-lysyl-[protein] + 2 oxidized [2Fe-2S]-[ferredoxin] + 2 S-adenosyl-L-methionine + 4 H(+) = [[Fe-S] cluster scaffold protein] + N(6)-[(R)-dihydrolipoyl]-L-lysyl-[protein] + 4 Fe(3+) + 2 hydrogen sulfide + 2 5'-deoxyadenosine + 2 L-methionine + 2 reduced [2Fe-2S]-[ferredoxin] [RHEA:16585]
